Organism: Oryza alta
Source: MapMan bin assignment (PLAZA 5.0)

Genes assigned to this bin (3):
- GWHGAZTO051047
- GWHGAZTO022567
- GWHGAZTO097475

MapMan bin: Polyamine metabolism > polyamine degradation > FAD-dependent polyamine oxidase activities > cytosolic polyamine oxidase (PAO1)
Identifier: 8.5.2.1
Parent bin: Polyamine metabolism > polyamine degradation > FAD-dependent polyamine oxidase activities
